MapMan bin: Multi-process regulation > circadian clock system > morning element regulation > activation factor (LWD)
Species: Lotus japonicus
Database: MapMan bin assignment (PLAZA 5.0)
Identifier: 27.1.5.1
Parent bin: Multi-process regulation > circadian clock system > morning element regulation

Genes assigned to this bin (1):
- Lj1g0026985
